Pathway: Nicotinate and nicotinamide metabolism - Xenorhabdus stockiae
KEGG pathway xsk00760
Organism: Xenorhabdus stockiae (Prokaryotes > Bacteria > Enterobacteria > Xenorhabdus)
The steps and any description are KEGG's general ones. This genome's genes are matched to them by orthology.
Only part of this genome's gene assignments is listed here.
Class: Metabolism > Metabolism of cofactors and vitamins

## Reactions
* Maleic acid <=> Fumarate (R01087, EC 5.2.1.1). Catalysed by maleate isomerase: AB0856_001794.
* Nicotinate D-ribonucleotide <=> Deamino-NAD+. ATP + Nicotinate D-ribonucleotide <=> Diphosphate + Deamino-NAD+ (R03005, EC 2.7.7.1, 2.7.7.18). Catalysed by nicotinate-nucleotide adenylyltransferase: nadD (AB0856_002956); HTH-type transcriptional regulator, transcriptional repressor of NAD biosynthesis genes: nadR (AB0856_000673).
* Deamino-NAD+ => NAD+. ATP + Deamino-NAD+ + L-Glutamine + H2O <=> AMP + Diphosphate + NAD+ + L-Glutamate (R00257, EC 6.3.5.1). Catalysed by NAD+ synthase (glutamine-hydrolysing): AB0856_001197.
* Succinate semialdehyde => Succinate. Succinate semialdehyde + NAD+ + H2O <=> Succinate + NADH + H+ (R00713, EC 1.2.1.16). Catalysed by succinate-semialdehyde dehydrogenase / glutarate-semialdehyde dehydrogenase: AB0856_000938.
* Succinate semialdehyde => Succinate. Succinate semialdehyde + NADP+ + H2O <=> Succinate + NADPH + H+ (R00714, EC 1.2.1.16, 1.2.1.79). Catalysed by succinate-semialdehyde dehydrogenase / glutarate-semialdehyde dehydrogenase: AB0856_000938.
* Nicotinate D-ribonucleotide <=> Nicotinate. Nicotinate D-ribonucleotide + Diphosphate + ADP + Orthophosphate <=> Nicotinate + 5-Phospho-alpha-D-ribose 1-diphosphate + ATP + H2O + H+ (R01724, EC 6.3.4.21). Catalysed by nicotinate phosphoribosyltransferase: pncB (AB0856_002683).
* Nicotinate D-ribonucleotide => Nicotinate D-ribonucleoside. Nicotinate D-ribonucleotide + H2O <=> Nicotinate D-ribonucleoside + Orthophosphate (R03346, EC 3.1.3.5). Catalysed by 5'/3'-nucleotidase: surE (AB0856_003409); 5'-nucleotidase / UDP-sugar diphosphatase: ushA (AB0856_003315).
* Nicotinate D-ribonucleoside <=> Nicotinate. Nicotinate D-ribonucleoside + Orthophosphate <=> Nicotinate + alpha-D-Ribose 1-phosphate + H+ (R02295, EC 2.4.2.1). Catalysed by purine-nucleoside phosphorylase: deoD (AB0856_000621).
* Deamino-NAD+ => Nicotinate D-ribonucleotide. Deamino-NAD+ + H2O <=> AMP + Nicotinate D-ribonucleotide (R03004, EC 3.6.1.22, 3.6.1.9). Catalysed by NAD+ diphosphatase: nudC (AB0856_000388); nucleoside triphosphate diphosphatase: mazG (AB0856_003226).
* Nicotinamide => Nicotinate. Nicotinamide + H2O <=> Nicotinate + Ammonia (R01268, EC 3.5.1.19). Catalysed by nicotinamidase/pyrazinamidase: pncA (AB0856_002223).
* NAD+ => Nicotinamide D-ribonucleotide. NAD+ + H2O <=> AMP + Nicotinamide D-ribonucleotide (R00103, EC 3.6.1.22, 3.6.1.9). Catalysed by NAD+ diphosphatase: nudC; nucleoside triphosphate diphosphatase: mazG.
* Nicotinamide D-ribonucleotide <=> NAD+. ATP + Nicotinamide D-ribonucleotide <=> Diphosphate + NAD+ (R00137, EC 2.7.7.1, 2.7.7.18). Catalysed by nicotinate-nucleotide adenylyltransferase: nadD; HTH-type transcriptional regulator, transcriptional repressor of NAD biosynthesis genes: nadR.
* NAD+ => NADP+. ATP + NAD+ <=> ADP + NADP+ (R00104, EC 2.7.1.23). Catalysed by NAD+ kinase: nadK (AB0856_001167).
* NAD+ <=> NADP+. NADPH + NAD+ <=> NADP+ + NADH (R00112, EC 1.6.1.1). Catalysed by NAD(P) transhydrogenase: sthA (AB0856_003847).
* NAD+ => Nicotinamide. NAD+ + Histone N6-acetyl-L-lysine + H2O <=> Nicotinamide + Histone-L-lysine + O-Acetyl-ADP-ribose + H+ (R10633, EC 2.3.1.286). Catalysed by NAD-dependent protein deacetylase/lipoamidase: cobB (AB0856_002564).
* NAD+ => Nicotinamide. NAD+ + Protein N6-acetyl-L-lysine + H2O <=> Nicotinamide + Protein lysine + O-Acetyl-ADP-ribose + H+ (R10634, EC 2.3.1.286). Catalysed by NAD-dependent protein deacetylase/lipoamidase: cobB.
* NAD+ <=> NADP+. NADPH + NAD+ + H+ <=> NADP+ + NADH + H+ (R13176, EC 7.1.1.1). Catalysed by proton-translocating NAD(P)+ transhydrogenase subunit beta: pntB (AB0856_001950).
* Nicotinamide D-ribonucleotide => Nicotinate D-ribonucleotide. Nicotinamide D-ribonucleotide + H2O <=> Nicotinate D-ribonucleotide + Ammonia (R02322, EC 3.5.1.42). Catalysed by nicotinamide-nucleotide amidase: pncC (AB0856_003030).
* Nicotinamide D-ribonucleotide => Nicotinamide-beta-riboside. Nicotinamide D-ribonucleotide + H2O <=> Nicotinamide-beta-riboside + Orthophosphate (R02323, EC 3.1.3.5). Catalysed by 5'/3'-nucleotidase: surE; 5'-nucleotidase / UDP-sugar diphosphatase: ushA.
* Nicotinamide-beta-riboside <=> Nicotinamide. Nicotinamide-beta-riboside + Orthophosphate <=> Nicotinamide + alpha-D-Ribose 1-phosphate (R02294, EC 2.4.2.1). Catalysed by purine-nucleoside phosphorylase: deoD.
* Nicotinamide-beta-riboside => Nicotinamide D-ribonucleotide. ATP + Nicotinamide-beta-riboside <=> ADP + Nicotinamide D-ribonucleotide (R02324, EC 2.7.1.22). Catalysed by HTH-type transcriptional regulator, transcriptional repressor of NAD biosynthesis genes: nadR.
